N-acetylneuraminate metabolism in Streptomyces mimosae

Class: Amino-sugar metabolism. Proteins placed by automatic annotation (unreviewed entries).

Member: N-acylneuraminate cytidylyltransferase (EC 2.7.7.43). Genes: FH607_014570 (A0A5N6A919)
  an N-acylneuraminate + CTP = a CMP-N-acyl-beta-neuraminate + diphosphate [RHEA:11344]
